L-glutamate biosynthesis via GLT pathway in Elaphomyces granulatus

Class: Amino-acid biosynthesis. Proteins placed by automatic annotation (unreviewed entries).

Sub-pathway: L-glutamate from 2-oxoglutarate and L-glutamine (NAD(+) route)
Step 1 of 1: glutamate synthase (NADH) (EC 1.4.1.14). Genes: Egran_01817 (A0A232M205)
  2 L-glutamate + NAD(+) = L-glutamine + 2-oxoglutarate + NADH + H(+) [RHEA:13753]
